PpGpp biosynthesis in Limosilactobacillus gastricus DSM 16045

Class: Purine metabolism. Proteins placed by automatic annotation (unreviewed entries).

Sub-pathway: ppGpp from GTP
Step 1 of 2: GTP diphosphokinase (EC 2.7.6.5). Genes: FC60_GL000859 (A0A0R1V6I8)
  GTP + ATP = guanosine 3'-diphosphate 5'-triphosphate + AMP [RHEA:22088]

Not placed at a step:
Other members. Genes: FC60_GL001569 (A0A0R1VBH8), FC60_GL001076 (A0A0R1VD53)
